Organism: Brassica rapa
Source: MapMan bin assignment (PLAZA 5.0)

Genes assigned to this bin (1):
- BraA06t27476Z

MapMan bin: Amino acid metabolism > biosynthesis > glutamate family > glutamate-derived amino acids > proline > alternative pathway > ornithine aminotransferase
Identifier: 4.1.1.1.4.2.2
Parent bin: Amino acid metabolism > biosynthesis > glutamate family > glutamate-derived amino acids > proline > alternative pathway
